Protein biosynthesis > ribosome biogenesis > small ribosomal subunit (SSU) > SSU proteome > component uS14
Physcomitrium patens, MapMan bin assignment (MapMan store resource 542)

Identifier: 17.1.3.1.19
Parent bin: Protein biosynthesis > ribosome biogenesis > small ribosomal subunit (SSU) > SSU proteome

Genes assigned to this bin (3):
- pp3c14_10190v3.1
- pp3c10_7980v3.1
- pp3c2_6730v3.1
